One subsystem of EMBL GEMs Woodsholea maritima DSM 17123, a genome-scale metabolic model of Woodsholea maritima DSM 17123: 11 reactions and 7 genes.
The model file names no subsystems; reactions are grouped by the subsystem or pathway that their identifiers have in BiGG, VMH, KEGG or MetaCyc, so a group may be only a fragment of its pathway.

1. Alkaline phosphatase  Dihydroneopterin, EC 3.1.3.1
   2-Amino-4-hydroxy-6-(erythro-1,2,3-trihydroxypropyl)dihydropteridine triphosphate + 3 H2O → Dihydroneopterin + 2 H+ + 3 Phosphate  (cytosol)
   Genes: WP_019959937.1

2. Glycolaldehyde dehydrogenase, EC 1.2.1.21
   Glycolaldehyde + H2O + NAD+ → Glycolate + 2 H+ + NADH  (cytosol)

3. 2-amino-4-hydroxy-6-hydroxymethyldihydropteridine diphosphokinase
   ATP + 2 Amino 4 hydroxy 6 hydroxymethyl 7 8 dihydropteridine → AMP + H+ + 2 Amino 4 hydroxy 6 hydroxymethyl 7 8 dihydropteridine diphosphate  (cytosol)
   Genes: WP_083918557.1

4. Dihydropteroate synthase, EC 2.5.1.15
   4-Aminobenzoate + 2 Amino 4 hydroxy 6 hydroxymethyl 7 8 dihydropteridine diphosphate → Dihydropteroate + Diphosphate  (cytosol)
   Genes: WP_019961022.1 or WP_083918557.1

5. Methylenetetrahydrofolate dehydrogenase (NADP), EC 1.5.1.5
   5,10-Methylenetetrahydrofolate + NADP+ ⇌ 5,10-Methenyltetrahydrofolate + NADPH  (cytosol)
   Genes: WP_019960514.1

6. Methenyltetrahydrofolate cyclohydrolase, EC 3.5.4.9
   H2O + 5,10-Methenyltetrahydrofolate ⇌ 10-Formyltetrahydrofolate + H+  (cytosol)
   Genes: WP_019960514.1

7. Tetrahydrofolate aminomethyltransferase, EC 2.1.2.10
   H2O + 5,10-Methenyltetrahydrofolate → 5-Formyltetrahydrofolate + H+  (cytosol)
   Genes: WP_019961709.1

8. Aminomethyltransferase, EC 2.1.2.10
   5-Formyltetrahydrofolate + H+ → H2O + 5,10-Methenyltetrahydrofolate  (cytosol)
   Genes: WP_019960994.1

9. 5 formethyltetrahydrofolate cyclo ligase, EC 6.3.3.2
   5-Formyltetrahydrofolate + ATP → ADP + 5,10-Methenyltetrahydrofolate + Phosphate  (cytosol)
   Genes: WP_019960994.1

10. 5,10-methylenetetrahydrofolate reductase (NADH), EC 1.5.1.20
   2 H+ + 5,10-Methylenetetrahydrofolate + NADH → 5-Methyltetrahydrofolate + NAD+  (cytosol)
   Genes: WP_019959726.1

11. 5,10-methylenetetrahydrofolate reductase (NADH), EC 1.5.1.20
   H+ + 5,10-Methylenetetrahydrofolate + NADH → 5-Methyltetrahydrofolate + NAD+  (cytosol)
   Genes: WP_019959726.1

Genes: WP_019959937.1, WP_019961022.1, WP_083918557.1, WP_019960994.1, WP_019960514.1, WP_019959726.1, WP_019961709.1

Subsystem: Folate Metabolism